Reactions with no subsystem in Treponema phagedenis 4A
Subsystem of EMBL GEMs Treponema phagedenis 4A, a genome-scale metabolic model of Treponema phagedenis 4A. It holds 15 reactions and 13 genes.

reaction | equation | compartment | EC | gene rule | PMID
ALCD2yi: Alcohol dehydrogenase (ethanol, NADP) | Acetaldehyde + H+ + NADPH -> Ethanol + NADP+ | cytosol | 1.1.1.71 | FUT79_RS04105 [WP_024752284_1] | -
ALCD4y: Alcohol dehydrogenase (butanol) NADP depnedent | NADP+ + Butanol -> Butanal + H+ + NADPH | cytosol | 1.1.1, 1.1.1.-, 1.1.1.1 | WP_081718828.1 | -
ECOAH5_2: 3 hydroxyacyl CoA dehydratase  3 hydroxydodecanoyl CoA | (S)-3-Hydroxydodecanoyl-CoA <-> H2O + Trans Dodec 2 enoyl CoA | cytosol | - | FUT79_RS12380 [WP_002701270_1] | -
HACD1_2: 3 hydroxyacyl CoA dehydrogenase  acetoacetyl CoA | Acetoacetyl-CoA + H+ + NADH <-> NAD+ + S 3 Hydroxybutyryl CoA | cytosol | - | FUT79_RS12385 [WP_024753157_1] | -
ECOAH1_2: 3 hydroxyacyl CoA dehydratase  3 hydroxybutanoyl CoA | S 3 Hydroxybutyryl CoA <-> Crotonoyl-CoA + H2O | cytosol | - | FUT79_RS12380 [WP_002701270_1] | -
ICH: IMP cyclohydrolase | 5-Formamido-1-(5-phospho-D-ribosyl)imidazole-4-carboxamide -> H2O + IMP | cytosol | 3.5.4.10 | purH [WP_024752243_1] | -
MMSAD1_1: Methylmalonate semialdehyde dehydrogenase | CoA + NAD+ + 2R 2 Methyl 3 oxopropanoate -> CO2 + NADH + Propanoyl-CoA | cytosol | - | FUT79_RS07410 [WP_024753598_1] | -
NCTPPRT: Nicotinate phosphoribosyltransferase | Nicotinate D-ribonucleotide + Diphosphate <-> H+ + Nicotinate + 5-Phospho-alpha-D-ribose 1-diphosphate | cytosol | - | WP_024752684.1 | -
NOX: NADH oxidase | H+ + NADH + O2 -> Hydrogen peroxide + NAD+ | cytosol | 1.6.3.3 | FUT79_RS12550 [WP_024753133_1] and FUT79_RS12545 [WP_024753134_1] | -
PGK_1: Phosphoglycerate kinase | 3-Phospho-D-glyceroyl phosphate + ADP <-> 3-Phospho-D-glycerate + ATP | cytosol | - | FUT79_RS11185 [WP_024753266_1] | -
SCYSSL_1: SCYSSL | 2 Reduced glutathione + S-Sulfo-L-cysteine <-> L-Cysteine + Oxidized glutathione + H+ + Sulfite | cytosol | - | - | -
CYSLY3: Cysteine lyase (nadph) | L-Cysteine + H+ + NADPH -> L-Alanine + Hydrogen sulfide + NADP+ | cytosol | - | WP_052335778.1 | -
Growth: Biomass reaction | 0.000215957 10-Formyltetrahydrofolate + 0.497466 L-Alanine + 0.000215957 S-Adenosyl-L-methionine + 0.286451 L-Arginine + 0.233442 L-Asparagine + 0.233442 L-Aspartate + 52.4155 ATP + 0.00504062 Calcium + 0.00504062 Chloride + 0.000557809 CoA + 9.68419e-05 Co2+ + 0.129292 CTP + 0.000686609 Cu2+ + 0.0886878 L-Cysteine + 0.0253397 DATP + 0.0261638 DCTP + 0.0261638 DGTP + 0.0253397 DTTP + 0.000215957 FAD + 0.00650293 Fe2+ + 0.00756142 Fe3+ + 0.254849 L-Glutamine + 0.254849 L-Glutamate + 0.59329 Glycine + 0.208303 GTP + 47.0666 H2O + 0.0917461 L-Histidine + 0.281354 L-Isoleucine + 0.189029 Potassium + 0.436303 L-Leucine + 0.332324 L-Lysine + 0.148832 L-Methionine + 0.00840103 Magnesium + 0.000215957 5,10-Methylenetetrahydrofolate + 0.000669178 Mn2+ + 9.68419e-05 Menaquinol 8 + 0.00177318 NAD+ + 0.000432883 NADP+ + 0.179414 L-Phenylalanine + 0.214074 L-Proline + 0.000215957 Pyridoxal 5'-phosphate + 0.000215957 Riboflavin + 0.208977 L-Serine + 0.004201 Sulfate + 0.000215957 5,6,7,8-Tetrahydrofolate + 0.000215957 Thiamine diphosphate + 0.245675 L-Threonine + 0.0550478 L-Tryptophan + 0.133541 L-Tyrosine + 0.0968419 Undecaprenyl-diphospho-N-acetylmuramoyl-(N-acetylglucosamine)-L-ala-D-glu-meso-2,6-diaminopimeloyl-D-ala-D-ala + 0.139553 UTP + 0.409798 L-Valine + 0.000330231 Zinc -> 52.2462 ADP + 52.2462 H+ + 52.242 Phosphate + 0.749462 Diphosphate | cytosol | - | - | -
FRNDPR2r_1: Ferredoxin : nadp reductase | H+ + NADH + 2 NADP+ + Ferredoxin (reduced form 4:2) -> NAD+ + 2 NADPH + Ferredoxin (oxidized form 4:2) | cytosol | - | gltA [WP_024752389_1] | -
POR_2: Pyruvate synthase | CoA + Pyruvate + Ferredoxin (oxidized form 4:2) <-> Acetyl-CoA + CO2 + H+ + Ferredoxin (reduced form 4:2) | cytosol | - | WP_024752032.1 | -